A KEGG organism pathway
Organism: Catellatospora sp. IY07-71 (Prokaryotes > Bacteria > Actinomycetota > Catellatospora)
Projected from a reference pathway through KEGG orthologs, so not all of it need apply to this organism.

[Reactions]
2-Oxo-3-hydroxy-4-phosphobutanoate <=> O-Phospho-4-hydroxy-L-threonine. O-Phospho-4-hydroxy-L-threonine + 2-Oxoglutarate <=> 2-Oxo-3-hydroxy-4-phosphobutanoate + L-Glutamate (R05085, EC 2.6.1.52). Catalysed by phosphoserine aminotransferase: serC (CS0771_17120).
Pyridoxine phosphate => Pyridoxal phosphate. Pyridoxine phosphate + Oxygen <=> Hydrogen peroxide + Pyridoxal phosphate (R00278, EC 1.4.3.5). Catalysed by pyridoxamine 5'-phosphate oxidase: pdxH_2 (CS0771_49620), pdxH_1 (CS0771_17140).
D-Ribose 5-phosphate + D-Glyceraldehyde 3-phosphate + L-Glutamine => Pyridoxal phosphate. D-Ribose 5-phosphate + D-Glyceraldehyde 3-phosphate + L-Glutamine <=> Pyridoxal phosphate + L-Glutamate + 3 H2O + Orthophosphate (R10089, EC 4.3.3.6). Catalysed by pyridoxal 5'-phosphate synthase pdxS subunit: pdxS (CS0771_36220); pyridoxal 5'-phosphate synthase pdxT subunit: pdxT (CS0771_36380).
O-Phospho-4-hydroxy-L-threonine => 4-Hydroxy-L-threonine. O-Phospho-4-hydroxy-L-threonine + H2O <=> 4-Hydroxy-L-threonine + Orthophosphate (R05086, EC 4.2.3.1). Catalysed by threonine synthase: CS0771_09580, CS0771_21400.
Pyridoxine <=> Pyridoxal. Pyridoxine + NADP+ <=> Pyridoxal + NADPH + H+ (R01708, EC 1.1.1.65). Catalysed by pyridoxine 4-dehydrogenase: CS0771_64150, CS0771_69600, CS0771_33510.
Pyridoxine <=> Pyridoxal. Pyridoxine + Oxygen <=> Pyridoxal + Hydrogen peroxide (R01711, EC 1.4.3.5). Catalysed by pyridoxamine 5'-phosphate oxidase: pdxH_2, pdxH_1.
Pyridoxamine phosphate => Pyridoxal phosphate. Pyridoxamine phosphate + H2O + Oxygen <=> Pyridoxal phosphate + Ammonia + Hydrogen peroxide (R00277, EC 1.4.3.5). Catalysed by pyridoxamine 5'-phosphate oxidase: pdxH_2, pdxH_1.
Pyridoxamine <=> Pyridoxal. Pyridoxamine + H2O + Oxygen <=> Pyridoxal + Ammonia + Hydrogen peroxide (R01710, EC 1.4.3.5). Catalysed by pyridoxamine 5'-phosphate oxidase: pdxH_2, pdxH_1.

This pathway is Vitamin B6 metabolism - Catellatospora sp. IY07-71.
KEGG pathway cati00750
Class: Metabolism > Metabolism of cofactors and vitamins

[Modules complete in this genome]
Pyridoxal phosphate biosynthesis, R5P + glyceraldehyde-3P + glutamine => pyridoxal-P (M00916)
